Pathway: Fatty acid elongation - Varanus komodoensis (Komodo dragon)
KEGG pathway vko00062
Organism: Varanus komodoensis (Komodo dragon) (Eukaryotes > Animals > Reptiles > Squamata)
The steps and any description are KEGG's general ones. This genome's genes are matched to them by orthology.
Class: Metabolism > Lipid metabolism

[Fatty acid elongation in mitochondria (module M00085, complete in this genome)]
1. Acyl-CoA + Acetyl-CoA => 3-Oxoacyl-CoA. Acyl-CoA + Acetyl-CoA <=> CoA + 3-Oxoacyl-CoA (R00391, EC 2.3.1.16). Catalysed by acetyl-CoA acyltransferase 2: ACAA2 (123023993); acetyl-CoA acyltransferase: HADHB (123018761).
2. 3-Oxoacyl-CoA <=> (3S)-3-Hydroxyacyl-CoA. (3S)-3-Hydroxyacyl-CoA + NAD+ <=> 3-Oxoacyl-CoA + NADH + H+ (R01778, EC 1.1.1.211, 1.1.1.35). Catalysed by 3-hydroxyacyl-CoA dehydrogenase: HADH (123023108); enoyl-CoA hydratase / long-chain 3-hydroxyacyl-CoA dehydrogenase: HADHA (123018734).
3. (3S)-3-Hydroxyacyl-CoA <=> trans-2,3-Dehydroacyl-CoA. (3S)-3-Hydroxyacyl-CoA <=> trans-2,3-Dehydroacyl-CoA + H2O (R02685, EC 4.2.1.17). Catalysed by enoyl-CoA hydratase: ECHS1 (123035903); enoyl-CoA hydratase / long-chain 3-hydroxyacyl-CoA dehydrogenase: HADHA.
4. trans-2,3-Dehydroacyl-CoA => Acyl-CoA. Acyl-CoA + NADP+ <=> trans-2,3-Dehydroacyl-CoA + NADPH + H+ (R07162, EC 1.3.1.38). Catalysed by mitochondrial enoyl-[acyl-carrier protein] reductase / trans-2-enoyl-CoA reductase: MECR (123026038).
5. From the substrate of step 1: Butanoyl-CoA + Acetyl-CoA => 3-Oxohexanoyl-CoA. Acetyl-CoA + Butanoyl-CoA <=> CoA + 3-Oxohexanoyl-CoA (R01177, EC 2.3.1.16). Catalysed by acetyl-CoA acyltransferase 2: ACAA2; acetyl-CoA acyltransferase: HADHB.
6. 3-Oxohexanoyl-CoA <=> (S)-Hydroxyhexanoyl-CoA. (S)-Hydroxyhexanoyl-CoA + NAD+ <=> 3-Oxohexanoyl-CoA + NADH + H+ (R04748, EC 1.1.1.211, 1.1.1.35). Catalysed by 3-hydroxyacyl-CoA dehydrogenase: HADH; enoyl-CoA hydratase / long-chain 3-hydroxyacyl-CoA dehydrogenase: HADHA.
7. (S)-Hydroxyhexanoyl-CoA <=> trans-Hex-2-enoyl-CoA. (S)-Hydroxyhexanoyl-CoA <=> trans-Hex-2-enoyl-CoA + H2O (R04749, EC 4.2.1.17). Catalysed by enoyl-CoA hydratase: ECHS1; enoyl-CoA hydratase / long-chain 3-hydroxyacyl-CoA dehydrogenase: HADHA.
8. trans-Hex-2-enoyl-CoA => Hexanoyl-CoA. trans-Hex-2-enoyl-CoA + NADPH + H+ <=> Hexanoyl-CoA + NADP+ (R06985, EC 1.3.1.38). Catalysed by mitochondrial enoyl-[acyl-carrier protein] reductase / trans-2-enoyl-CoA reductase: MECR.
9. Hexanoyl-CoA + Acetyl-CoA => 3-Oxooctanoyl-CoA. Hexanoyl-CoA + Acetyl-CoA <=> CoA + 3-Oxooctanoyl-CoA (R04747, EC 2.3.1.16). Catalysed by acetyl-CoA acyltransferase 2: ACAA2; acetyl-CoA acyltransferase: HADHB.
10. 3-Oxooctanoyl-CoA <=> (S)-3-Hydroxyoctanoyl-CoA. (S)-3-Hydroxyoctanoyl-CoA + NAD+ <=> 3-Oxooctanoyl-CoA + NADH + H+ (R04745, EC 1.1.1.211, 1.1.1.35). Catalysed by 3-hydroxyacyl-CoA dehydrogenase: HADH; enoyl-CoA hydratase / long-chain 3-hydroxyacyl-CoA dehydrogenase: HADHA.
11. (S)-3-Hydroxyoctanoyl-CoA <=> trans-Oct-2-enoyl-CoA. (S)-3-Hydroxyoctanoyl-CoA <=> trans-Oct-2-enoyl-CoA + H2O (R04746, EC 4.2.1.17). Catalysed by enoyl-CoA hydratase: ECHS1; enoyl-CoA hydratase / long-chain 3-hydroxyacyl-CoA dehydrogenase: HADHA.
12. trans-Oct-2-enoyl-CoA => Octanoyl-CoA. Octanoyl-CoA + NADP+ <=> trans-Oct-2-enoyl-CoA + NADPH + H+ (R03776, EC 1.3.1.38). Catalysed by mitochondrial enoyl-[acyl-carrier protein] reductase / trans-2-enoyl-CoA reductase: MECR.
13. Octanoyl-CoA + Acetyl-CoA => 3-Oxodecanoyl-CoA. Octanoyl-CoA + Acetyl-CoA <=> CoA + 3-Oxodecanoyl-CoA (R03778, EC 2.3.1.16). Catalysed by acetyl-CoA acyltransferase 2: ACAA2; acetyl-CoA acyltransferase: HADHB.
14. 3-Oxodecanoyl-CoA <=> (S)-Hydroxydecanoyl-CoA. (S)-Hydroxydecanoyl-CoA + NAD+ <=> 3-Oxodecanoyl-CoA + NADH + H+ (R04743, EC 1.1.1.211, 1.1.1.35). Catalysed by 3-hydroxyacyl-CoA dehydrogenase: HADH; enoyl-CoA hydratase / long-chain 3-hydroxyacyl-CoA dehydrogenase: HADHA.
15. (S)-Hydroxydecanoyl-CoA <=> trans-Dec-2-enoyl-CoA. (S)-Hydroxydecanoyl-CoA <=> trans-Dec-2-enoyl-CoA + H2O (R04744, EC 4.2.1.17). Catalysed by enoyl-CoA hydratase: ECHS1; enoyl-CoA hydratase / long-chain 3-hydroxyacyl-CoA dehydrogenase: HADHA.
16. trans-Dec-2-enoyl-CoA => Decanoyl-CoA. Decanoyl-CoA + NADP+ <=> trans-Dec-2-enoyl-CoA + NADPH + H+ (R04753, EC 1.3.1.38). Catalysed by mitochondrial enoyl-[acyl-carrier protein] reductase / trans-2-enoyl-CoA reductase: MECR.
17. Decanoyl-CoA + Acetyl-CoA => 3-Oxododecanoyl-CoA. Decanoyl-CoA + Acetyl-CoA <=> CoA + 3-Oxododecanoyl-CoA (R04742, EC 2.3.1.16). Catalysed by acetyl-CoA acyltransferase 2: ACAA2; acetyl-CoA acyltransferase: HADHB.
18. 3-Oxododecanoyl-CoA <=> (S)-3-Hydroxydodecanoyl-CoA. (S)-3-Hydroxydodecanoyl-CoA + NAD+ <=> 3-Oxododecanoyl-CoA + NADH + H+ (R04741, EC 1.1.1.211, 1.1.1.35). Catalysed by 3-hydroxyacyl-CoA dehydrogenase: HADH; enoyl-CoA hydratase / long-chain 3-hydroxyacyl-CoA dehydrogenase: HADHA.
19. (S)-3-Hydroxydodecanoyl-CoA <=> 2-trans-Dodecenoyl-CoA. (S)-3-Hydroxydodecanoyl-CoA <=> 2-trans-Dodecenoyl-CoA + H2O (R04170, EC 4.2.1.17). Catalysed by enoyl-CoA hydratase: ECHS1; enoyl-CoA hydratase / long-chain 3-hydroxyacyl-CoA dehydrogenase: HADHA.
20. 2-trans-Dodecenoyl-CoA => Lauroyl-CoA. Lauroyl-CoA + NADP+ <=> 2-trans-Dodecenoyl-CoA + NADPH + H+ (R03856, EC 1.3.1.38). Catalysed by mitochondrial enoyl-[acyl-carrier protein] reductase / trans-2-enoyl-CoA reductase: MECR.
21. Lauroyl-CoA + Acetyl-CoA => 3-Oxotetradecanoyl-CoA. Lauroyl-CoA + Acetyl-CoA <=> CoA + 3-Oxotetradecanoyl-CoA (R03858, EC 2.3.1.16). Catalysed by acetyl-CoA acyltransferase 2: ACAA2; acetyl-CoA acyltransferase: HADHB.
22. 3-Oxotetradecanoyl-CoA <=> (S)-3-Hydroxytetradecanoyl-CoA. (S)-3-Hydroxytetradecanoyl-CoA + NAD+ <=> 3-Oxotetradecanoyl-CoA + NADH (R04739, EC 1.1.1.211, 1.1.1.35). Catalysed by 3-hydroxyacyl-CoA dehydrogenase: HADH; enoyl-CoA hydratase / long-chain 3-hydroxyacyl-CoA dehydrogenase: HADHA.
23. (S)-3-Hydroxytetradecanoyl-CoA <=> trans-Tetradec-2-enoyl-CoA. (S)-3-Hydroxytetradecanoyl-CoA <=> trans-Tetradec-2-enoyl-CoA + H2O (R04740, EC 4.2.1.17). Catalysed by enoyl-CoA hydratase: ECHS1; enoyl-CoA hydratase / long-chain 3-hydroxyacyl-CoA dehydrogenase: HADHA.
24. trans-Tetradec-2-enoyl-CoA => Tetradecanoyl-CoA. Tetradecanoyl-CoA + NADP+ <=> trans-Tetradec-2-enoyl-CoA + NADPH + H+ (R03989, EC 1.3.1.38). Catalysed by mitochondrial enoyl-[acyl-carrier protein] reductase / trans-2-enoyl-CoA reductase: MECR.
25. Tetradecanoyl-CoA + Acetyl-CoA => 3-Oxopalmitoyl-CoA. Tetradecanoyl-CoA + Acetyl-CoA <=> CoA + 3-Oxopalmitoyl-CoA (R03991, EC 2.3.1.16). Catalysed by acetyl-CoA acyltransferase 2: ACAA2; acetyl-CoA acyltransferase: HADHB.
26. 3-Oxopalmitoyl-CoA <=> (S)-3-Hydroxyhexadecanoyl-CoA. (S)-3-Hydroxyhexadecanoyl-CoA + NAD+ <=> 3-Oxopalmitoyl-CoA + NADH + H+ (R04737, EC 1.1.1.211, 1.1.1.35). Catalysed by 3-hydroxyacyl-CoA dehydrogenase: HADH; enoyl-CoA hydratase / long-chain 3-hydroxyacyl-CoA dehydrogenase: HADHA.
27. (S)-3-Hydroxyhexadecanoyl-CoA <=> trans-Hexadec-2-enoyl-CoA. (S)-3-Hydroxyhexadecanoyl-CoA <=> trans-Hexadec-2-enoyl-CoA + H2O (R04738, EC 4.2.1.17). Catalysed by enoyl-CoA hydratase: ECHS1; enoyl-CoA hydratase / long-chain 3-hydroxyacyl-CoA dehydrogenase: HADHA.
28. trans-Hexadec-2-enoyl-CoA => Palmitoyl-CoA. Palmitoyl-CoA + NADP+ <=> trans-Hexadec-2-enoyl-CoA + NADPH + H+ (R01278, EC 1.3.1.38). Catalysed by mitochondrial enoyl-[acyl-carrier protein] reductase / trans-2-enoyl-CoA reductase: MECR.

[Further reactions]
Palmitoyl-CoA => Hexadecanoic acid. Palmitoyl-CoA + H2O <=> CoA + Hexadecanoic acid (R01274, EC 3.1.2.2, 3.1.2.22). Catalysed by acyl-coenzyme A thioesterase 1/2/4: 123026473, 123026797; palmitoyl-protein thioesterase: PPT2 (123017988), PPT1 (123020958); acyl-coenzyme A thioesterase 7: ACOT7 (123017964).
Malonyl-CoA + Very-long-chain acyl-CoA => Very-long-chain 3-oxoacyl-CoA. Very-long-chain acyl-CoA + Malonyl-CoA <=> Very-long-chain 3-oxoacyl-CoA + CO2 + CoA (R10825, EC 2.3.1.199). Catalysed by elongation of very long chain fatty acids protein 6: ELOVL6 (123022545); elongation of very long chain fatty acids protein 2: ELOVL2 (123036511); elongation of very long chain fatty acids protein 5: ELOVL5 (123019074); elongation of very long chain fatty acids protein 1: ELOVL1 (123029689); elongation of very long chain fatty acids protein 4: ELOVL4 (123019106); elongation of very long chain fatty acids protein 7: ELOVL7 (123031622).
Very-long-chain 3-oxoacyl-CoA => Very-long-chain (3R)-3-hydroxyacyl-CoA. Very-long-chain (3R)-3-hydroxyacyl-CoA + NADP+ <=> Very-long-chain 3-oxoacyl-CoA + NADPH + H+ (R10826, EC 1.1.1.330). Catalysed by 17beta-estradiol 17-dehydrogenase / very-long-chain 3-oxoacyl-CoA reductase: HSD17B12 (123026754).
Very-long-chain (3R)-3-hydroxyacyl-CoA => Very-long-chain trans-2,3-dehydroacyl-CoA. Very-long-chain (3R)-3-hydroxyacyl-CoA <=> Very-long-chain trans-2,3-dehydroacyl-CoA + H2O (R10827, EC 4.2.1.134). Catalysed by very-long-chain (3R)-3-hydroxyacyl-CoA dehydratase: HACD1 (123020747), HACD4 (123022144), HACD2 (123027350), HACD3 (123030805).
Very-long-chain trans-2,3-dehydroacyl-CoA => Long-chain acyl-CoA. Very-long-chain acyl-CoA + NADP+ <=> Very-long-chain trans-2,3-dehydroacyl-CoA + NADPH + H+ (R10828, EC 1.3.1.93). Catalysed by very-long-chain enoyl-CoA reductase: 123024554, TECR (123035425).
Long-chain acyl-CoA => Long-chain fatty acid. Long-chain acyl-CoA + H2O <=> Long-chain fatty acid + CoA (R09450, EC 3.1.2.2). Catalysed by acyl-coenzyme A thioesterase 1/2/4: 123026473, 123026797; acyl-coenzyme A thioesterase THEM4: 123032941, 123032942; acyl-coenzyme A thioesterase 7: ACOT7; acyl-coenzyme A thioesterase MBLAC2: MBLAC2 (123031198).

[Modules complete in this genome]
Fatty acid elongation in endoplasmic reticulum (M00415)
Fatty acid elongation in mitochondria (M00085)
